Amino acid metabolism > degradation > cysteine > mercaptopyruvate sulfurtransferase
Sequoiadendron giganteum, MapMan bin assignment (PLAZA 5.0)

Identifier: 4.2.6.1
Parent bin: Amino acid metabolism > degradation > cysteine

Genes assigned to this bin (1):
- SEGI_21826
